Pyridoxal 5'-phosphate salvage in Flagellimonas alvinocaridis

Class: Cofactor metabolism. Proteins placed by automatic annotation (unreviewed entries).

Sub-pathway: pyridoxal 5'-phosphate from pyridoxine 5'-phosphate
Step 1 of 1: pyridoxal 5'-phosphate synthase (EC 1.4.3.5). Genes: pdxH (EZV76_11900, A0A4V6T778)
  pyridoxine 5'-phosphate + O2 = pyridoxal 5'-phosphate + H2O2 [RHEA:15149]
  pyridoxamine 5'-phosphate + O2 + H2O = pyridoxal 5'-phosphate + H2O2 + NH4(+) [RHEA:15817]
